# RNA biosynthesis > RNA polymerase II-dependent transcription > RNA polymerase-II phosphorylation/dephosphorylation > CTDK-I protein kinase complex > catalytic component CDKC-1/CTK1

Organism: Marchantia polymorpha
Source: MapMan bin assignment (PLAZA 5.0)

Genes assigned to this bin (2):
- Mapoly0027s0185
- Mapoly0124s0024

Identifier: 15.3.2.1.1
Parent bin: RNA biosynthesis > RNA polymerase II-dependent transcription > RNA polymerase-II phosphorylation/dephosphorylation > CTDK-I protein kinase complex
